Organism: Galdieria sulphuraria
Source: MapMan bin assignment (Mercator4 X4, Ensembl Plants 39)

Genes assigned to this bin (1):
- Gasu_54170 (exonuclease 1)

MapMan bin: DNA damage response > DNA repair mechanisms > homologous recombination repair (HR) > exonuclease (EXO1)
Identifier: 14.5.6.3
Parent bin: DNA damage response > DNA repair mechanisms > homologous recombination repair (HR)
